Regulon: Kalax.0236s0040 targets (part 6 of 6)
Species: Kalanchoe marnieriana
Database: PlantRegMap
Method: promoter scan with the factor's binding motif, no further support

Genes with the motif in their promoter, continued:
Kalax.0757s0020, Kalax.0758s0002, Kalax.0758s0003, Kalax.0758s0004, Kalax.0758s0007, Kalax.0758s0016, Kalax.0758s0021, Kalax.0759s0013, Kalax.0759s0018, Kalax.0760s0008, Kalax.0760s0009, Kalax.0760s0010, Kalax.0760s0016, Kalax.0760s0017, Kalax.0761s0009, Kalax.0761s0011, Kalax.0762s0015, Kalax.0762s0022, Kalax.0763s0002, Kalax.0763s0013, Kalax.0764s0002, Kalax.0764s0009, Kalax.0764s0012, Kalax.0764s0020, Kalax.0764s0022,
Kalax.0765s0008, Kalax.0765s0016, Kalax.0766s0004, Kalax.0766s0009, Kalax.0767s0017, Kalax.0767s0019, Kalax.0767s0021, Kalax.0768s0004, Kalax.0768s0008, Kalax.0768s0010, Kalax.0769s0004, Kalax.0770s0004, Kalax.0770s0006, Kalax.0771s0012, Kalax.0771s0016, Kalax.0771s0017, Kalax.0772s0004, Kalax.0772s0011, Kalax.0773s0002, Kalax.0773s0014, Kalax.0773s0016, Kalax.0773s0024, Kalax.0773s0030, Kalax.0773s0031, Kalax.0773s0032,
Kalax.0775s0001, Kalax.0775s0002, Kalax.0775s0009, Kalax.0775s0016, Kalax.0776s0001, Kalax.0776s0007, Kalax.0776s0009, Kalax.0776s0013, Kalax.0776s0015, Kalax.0776s0021, Kalax.0777s0005, Kalax.0777s0006, Kalax.0777s0011, Kalax.0777s0013, Kalax.0778s0004, Kalax.0778s0006, Kalax.0778s0007, Kalax.0778s0010, Kalax.0779s0003, Kalax.0779s0008, Kalax.0779s0009, Kalax.0779s0011, Kalax.0779s0014, Kalax.0780s0005, Kalax.0780s0007,
Kalax.0781s0003, Kalax.0781s0006, Kalax.0781s0008, Kalax.0781s0022, Kalax.0782s0001, Kalax.0782s0002, Kalax.0782s0006, Kalax.0782s0009, Kalax.0782s0010, Kalax.0782s0013, Kalax.0782s0014, Kalax.0782s0016, Kalax.0782s0018, Kalax.0783s0009, Kalax.0783s0011, Kalax.0783s0015, Kalax.0785s0001, Kalax.0785s0004, Kalax.0785s0007, Kalax.0785s0014, Kalax.0785s0016, Kalax.0785s0017, Kalax.0785s0020, Kalax.0785s0023, Kalax.0785s0025,
Kalax.0786s0011, Kalax.0787s0007, Kalax.0787s0011, Kalax.0787s0012, Kalax.0788s0001, Kalax.0788s0005, Kalax.0788s0011, Kalax.0789s0013, Kalax.0790s0003, Kalax.0790s0006, Kalax.0790s0014, Kalax.0791s0002, Kalax.0791s0005, Kalax.0791s0010, Kalax.0791s0013, Kalax.0792s0002, Kalax.0792s0004, Kalax.0792s0005, Kalax.0792s0008, Kalax.0792s0009, Kalax.0793s0002, Kalax.0793s0005, Kalax.0793s0006, Kalax.0793s0007, Kalax.0793s0010,
Kalax.0793s0011, Kalax.0793s0014, Kalax.0793s0027, Kalax.0794s0003, Kalax.0794s0008, Kalax.0794s0009, Kalax.0794s0010, Kalax.0795s0003, Kalax.0795s0006, Kalax.0796s0004, Kalax.0796s0007, Kalax.0796s0010, Kalax.0796s0012, Kalax.0797s0006, Kalax.0797s0013, Kalax.0798s0007, Kalax.0798s0013, Kalax.0799s0005, Kalax.0800s0003, Kalax.0800s0007, Kalax.0800s0010, Kalax.0801s0008, Kalax.0802s0004, Kalax.0802s0011, Kalax.0802s0012,
Kalax.0803s0003, Kalax.0803s0011, Kalax.0803s0012, Kalax.0803s0024, Kalax.0803s0026, Kalax.0804s0003, Kalax.0805s0010, Kalax.0805s0011, Kalax.0805s0020, Kalax.0806s0010, Kalax.0807s0001, Kalax.0807s0007, Kalax.0807s0015, Kalax.0807s0016, Kalax.0808s0003, Kalax.0808s0005, Kalax.0808s0008, Kalax.0808s0009, Kalax.0809s0007, Kalax.0810s0008, Kalax.0810s0010, Kalax.0810s0011, Kalax.0810s0020, Kalax.0810s0026, Kalax.0811s0008,
Kalax.0811s0009, Kalax.0811s0013, Kalax.0812s0005, Kalax.0812s0012, Kalax.0812s0013, Kalax.0812s0014, Kalax.0813s0009, Kalax.0814s0009, Kalax.0815s0002, Kalax.0815s0005, Kalax.0815s0008, Kalax.0815s0009, Kalax.0815s0012, Kalax.0816s0003, Kalax.0816s0018, Kalax.0817s0005, Kalax.0817s0014, Kalax.0818s0001, Kalax.0818s0004, Kalax.0818s0011, Kalax.0818s0012, Kalax.0818s0015, Kalax.0818s0016, Kalax.0820s0006, Kalax.0820s0009,
Kalax.0820s0010, Kalax.0821s0002, Kalax.0821s0004, Kalax.0821s0009, Kalax.0821s0013, Kalax.0821s0016, Kalax.0821s0019, Kalax.0821s0021, Kalax.0821s0022, Kalax.0822s0009, Kalax.0822s0010, Kalax.0822s0012, Kalax.0822s0017, Kalax.0822s0018, Kalax.0823s0002, Kalax.0825s0003, Kalax.0825s0006, Kalax.0825s0007, Kalax.0826s0001, Kalax.0826s0006, Kalax.0826s0010, Kalax.0826s0011, Kalax.0826s0014, Kalax.0827s0010, Kalax.0827s0011,
Kalax.0828s0004, Kalax.0828s0005, Kalax.0828s0015, Kalax.0828s0019, Kalax.0828s0021, Kalax.0829s0005, Kalax.0829s0006, Kalax.0830s0006, Kalax.0830s0007, Kalax.0830s0008, Kalax.0831s0009, Kalax.0831s0017, Kalax.0831s0018, Kalax.0832s0003, Kalax.0833s0006, Kalax.0833s0007, Kalax.0833s0009, Kalax.0833s0011, Kalax.0833s0013, Kalax.0833s0014, Kalax.0833s0016, Kalax.0833s0017, Kalax.0833s0020, Kalax.0833s0021, Kalax.0834s0002,
Kalax.0834s0008, Kalax.0835s0002, Kalax.0835s0003, Kalax.0835s0004, Kalax.0835s0005, Kalax.0835s0009, Kalax.0836s0002, Kalax.0836s0013, Kalax.0836s0014, Kalax.0836s0017, Kalax.0836s0018, Kalax.0836s0019, Kalax.0837s0003, Kalax.0837s0012, Kalax.0838s0003, Kalax.0838s0010, Kalax.0839s0003, Kalax.0839s0008, Kalax.0839s0009, Kalax.0840s0003, Kalax.0841s0009, Kalax.0842s0001, Kalax.0842s0009, Kalax.0842s0012, Kalax.0843s0001,
Kalax.0843s0007, Kalax.0843s0009, Kalax.0843s0011, Kalax.0843s0012, Kalax.0844s0016, Kalax.0844s0017, Kalax.0845s0004, Kalax.0845s0006, Kalax.0845s0011, Kalax.0845s0013, Kalax.0846s0002, Kalax.0846s0011, Kalax.0846s0012, Kalax.0846s0013, Kalax.0847s0002, Kalax.0847s0003, Kalax.0847s0005, Kalax.0847s0013, Kalax.0847s0019, Kalax.0847s0021, Kalax.0848s0002, Kalax.0849s0005, Kalax.0849s0006, Kalax.0849s0007, Kalax.0849s0008,
Kalax.0850s0001, Kalax.0850s0005, Kalax.0850s0007, Kalax.0851s0002, Kalax.0851s0004, Kalax.0851s0009, Kalax.0851s0013, Kalax.0851s0014, Kalax.0852s0011, Kalax.0852s0012, Kalax.0853s0005, Kalax.0854s0002, Kalax.0854s0004, Kalax.0854s0018, Kalax.0854s0021, Kalax.0855s0001, Kalax.0855s0003, Kalax.0855s0007, Kalax.0855s0008, Kalax.0855s0013, Kalax.0856s0001, Kalax.0856s0002, Kalax.0856s0003, Kalax.0856s0010, Kalax.0856s0014,
Kalax.0856s0016, Kalax.0856s0020, Kalax.0857s0002, Kalax.0857s0006, Kalax.0858s0001, Kalax.0858s0004, Kalax.0858s0005, Kalax.0858s0007, Kalax.0858s0008, Kalax.0858s0012, Kalax.0858s0017, Kalax.0859s0004, Kalax.0859s0005, Kalax.0859s0012, Kalax.0860s0001, Kalax.0860s0003, Kalax.0860s0013, Kalax.0860s0014, Kalax.0860s0015, Kalax.0861s0001, Kalax.0861s0003, Kalax.0861s0016, Kalax.0862s0009, Kalax.0862s0010, Kalax.0862s0014,
Kalax.0862s0017, Kalax.0862s0020, Kalax.0863s0002, Kalax.0863s0003, Kalax.0863s0007, Kalax.0863s0011, Kalax.0863s0015, Kalax.0864s0001, Kalax.0864s0006, Kalax.0864s0011, Kalax.0865s0002, Kalax.0865s0003, Kalax.0865s0012, Kalax.0865s0020, Kalax.0866s0002, Kalax.0866s0006, Kalax.0866s0007, Kalax.0867s0007, Kalax.0868s0006, Kalax.0868s0007, Kalax.0868s0021, Kalax.0868s0022, Kalax.0868s0024, Kalax.0869s0001, Kalax.0869s0003,
Kalax.0869s0011, Kalax.0869s0013, Kalax.0870s0001, Kalax.0870s0002, Kalax.0870s0006, Kalax.0870s0008, Kalax.0870s0009, Kalax.0870s0012, Kalax.0870s0013, Kalax.0870s0014, Kalax.0870s0017, Kalax.0870s0018, Kalax.0871s0008, Kalax.0872s0001, Kalax.0872s0013, Kalax.0872s0016, Kalax.0873s0003, Kalax.0873s0007, Kalax.0873s0010, Kalax.0873s0013, Kalax.0873s0014, Kalax.0873s0015, Kalax.0873s0017, Kalax.0873s0023, Kalax.0873s0024,
Kalax.0874s0008, Kalax.0874s0009, Kalax.0874s0010, Kalax.0874s0012, Kalax.0875s0001, Kalax.0875s0005, Kalax.0875s0007, Kalax.0875s0010, Kalax.0875s0016, Kalax.0875s0017, Kalax.0875s0018, Kalax.0876s0004, Kalax.0877s0002, Kalax.0877s0003, Kalax.0877s0008, Kalax.0878s0002, Kalax.0878s0003, Kalax.0878s0011, Kalax.0879s0010, Kalax.0879s0011, Kalax.0880s0009, Kalax.0880s0011, Kalax.0881s0013, Kalax.0882s0003, Kalax.0882s0016,
Kalax.0883s0003, Kalax.0883s0011, Kalax.0884s0009, Kalax.0884s0013, Kalax.0884s0014, Kalax.0884s0018, Kalax.0885s0002, Kalax.0885s0005, Kalax.0886s0008, Kalax.0887s0003, Kalax.0887s0004, Kalax.0887s0006, Kalax.0888s0002, Kalax.0889s0012, Kalax.0889s0013, Kalax.0889s0015, Kalax.0889s0017, Kalax.0890s0003, Kalax.0891s0009, Kalax.0892s0005, Kalax.0892s0007, Kalax.0892s0013, Kalax.0892s0015, Kalax.0893s0003, Kalax.0893s0004,
Kalax.0893s0013, Kalax.0894s0005, Kalax.0895s0001, Kalax.0895s0002, Kalax.0895s0003, Kalax.0896s0006, Kalax.0896s0007, Kalax.0896s0009, Kalax.0898s0010, Kalax.0898s0011, Kalax.0898s0012, Kalax.0899s0003, Kalax.0899s0010, Kalax.0899s0014, Kalax.0899s0015, Kalax.0900s0001, Kalax.0900s0002, Kalax.0900s0008, Kalax.0901s0002, Kalax.0901s0003, Kalax.0901s0005, Kalax.0901s0008, Kalax.0901s0013, Kalax.0902s0002, Kalax.0902s0004,
Kalax.0902s0007, Kalax.0902s0010, Kalax.0903s0004, Kalax.0903s0006, Kalax.0903s0012, Kalax.0903s0014, Kalax.0904s0001, Kalax.0904s0006, Kalax.0904s0007, Kalax.0904s0010, Kalax.0904s0015, Kalax.0904s0018, Kalax.0904s0019, Kalax.0905s0002, Kalax.0905s0003, Kalax.0905s0007, Kalax.0905s0008, Kalax.0905s0010, Kalax.0905s0012, Kalax.0905s0017, Kalax.0905s0018, Kalax.0905s0023, Kalax.0907s0003, Kalax.0907s0012, Kalax.0907s0013,
Kalax.0907s0017, Kalax.0908s0001, Kalax.0908s0003, Kalax.0909s0001, Kalax.0909s0003, Kalax.0909s0005, Kalax.0910s0003, Kalax.0910s0005, Kalax.0910s0007, Kalax.0911s0003, Kalax.0911s0006, Kalax.0911s0008, Kalax.0911s0009, Kalax.0911s0018, Kalax.0912s0003, Kalax.0912s0007, Kalax.0912s0009, Kalax.0913s0009, Kalax.0915s0006, Kalax.0915s0010, Kalax.0916s0002, Kalax.0916s0012, Kalax.0917s0002, Kalax.0917s0011, Kalax.0918s0002,
Kalax.0918s0008, Kalax.0919s0004, Kalax.0919s0005, Kalax.0919s0006, Kalax.0920s0007, Kalax.0921s0003, Kalax.0921s0013, Kalax.0922s0003, Kalax.0925s0007, Kalax.0925s0008, Kalax.0925s0012, Kalax.0927s0002, Kalax.0927s0003, Kalax.0927s0004, Kalax.0928s0003, Kalax.0928s0008, Kalax.0928s0009, Kalax.0928s0011, Kalax.0928s0017, Kalax.0928s0020, Kalax.0929s0005, Kalax.0930s0006, Kalax.0930s0007, Kalax.0930s0012, Kalax.0931s0002,
Kalax.0931s0005, Kalax.0931s0008, Kalax.0931s0015, Kalax.0933s0006, Kalax.0934s0006, Kalax.0934s0011, Kalax.0935s0002, Kalax.0935s0009, Kalax.0935s0011, Kalax.0938s0002, Kalax.0938s0006, Kalax.0939s0008, Kalax.0939s0011, Kalax.0939s0015, Kalax.0940s0007, Kalax.0940s0008, Kalax.0940s0010, Kalax.0940s0015, Kalax.0940s0016, Kalax.0940s0019, Kalax.0941s0003, Kalax.0941s0004, Kalax.0943s0003, Kalax.0943s0008, Kalax.0943s0009,
Kalax.0943s0012, Kalax.0943s0013, Kalax.0943s0017, Kalax.0943s0018, Kalax.0944s0004, Kalax.0945s0006, Kalax.0945s0014, Kalax.0946s0009, Kalax.0946s0010, Kalax.0946s0015, Kalax.0946s0016, Kalax.0947s0003, Kalax.0947s0005, Kalax.0947s0012, Kalax.0947s0018, Kalax.0948s0001, Kalax.0948s0002, Kalax.0948s0007, Kalax.0949s0007, Kalax.0949s0009, Kalax.0949s0010, Kalax.0949s0011, Kalax.0949s0016, Kalax.0949s0017, Kalax.0949s0018,
Kalax.0949s0019, Kalax.0949s0020, Kalax.0950s0008, Kalax.0951s0002, Kalax.0951s0006, Kalax.0952s0001, Kalax.0952s0004, Kalax.0952s0009, Kalax.0953s0001, Kalax.0953s0005, Kalax.0953s0011, Kalax.0954s0004, Kalax.0955s0017, Kalax.0955s0018, Kalax.0956s0001, Kalax.0956s0003, Kalax.0956s0005, Kalax.0956s0006, Kalax.0956s0008, Kalax.0957s0004, Kalax.0957s0012, Kalax.0958s0004, Kalax.0958s0005, Kalax.0958s0009, Kalax.0959s0002,
Kalax.0959s0007, Kalax.0959s0008, Kalax.0959s0012, Kalax.0960s0007, Kalax.0962s0002, Kalax.0962s0003, Kalax.0962s0009, Kalax.0962s0011, Kalax.0962s0013, Kalax.0963s0002, Kalax.0963s0004, Kalax.0963s0009, Kalax.0963s0012, Kalax.0964s0002, Kalax.0964s0003, Kalax.0964s0004, Kalax.0964s0006, Kalax.0964s0008, Kalax.0964s0011, Kalax.0964s0014, Kalax.0965s0001, Kalax.0965s0003, Kalax.0965s0008, Kalax.0965s0009, Kalax.0965s0010,
Kalax.0966s0009, Kalax.0967s0006, Kalax.0967s0007, Kalax.0968s0006, Kalax.0968s0007, Kalax.0968s0008, Kalax.0971s0002, Kalax.0971s0003, Kalax.0972s0008, Kalax.0973s0004, Kalax.0973s0005, Kalax.0973s0007, Kalax.0973s0010, Kalax.0973s0011, Kalax.0974s0002, Kalax.0974s0004, Kalax.0974s0005, Kalax.0974s0009, Kalax.0975s0005, Kalax.0975s0008, Kalax.0975s0009, Kalax.0977s0013, Kalax.0979s0007, Kalax.0981s0006, Kalax.0982s0002,
Kalax.0982s0005, Kalax.0982s0006, Kalax.0982s0010, Kalax.0983s0004, Kalax.0983s0005, Kalax.0983s0008, Kalax.0984s0002, Kalax.0984s0006, Kalax.0984s0008, Kalax.0985s0004, Kalax.0985s0006, Kalax.0985s0010, Kalax.0985s0011, Kalax.0986s0004, Kalax.0986s0006, Kalax.0986s0008, Kalax.0988s0001, Kalax.0989s0017, Kalax.0990s0004, Kalax.0990s0012, Kalax.0991s0001, Kalax.0991s0006, Kalax.0991s0007, Kalax.0993s0001, Kalax.0993s0002,
Kalax.0993s0006, Kalax.0993s0009, Kalax.0994s0001, Kalax.0994s0003, Kalax.0994s0012, Kalax.0995s0010, Kalax.0996s0003, Kalax.0996s0006, Kalax.0996s0007, Kalax.0996s0011, Kalax.0997s0005, Kalax.0997s0009, Kalax.0998s0003, Kalax.0998s0007, Kalax.0999s0004, Kalax.0999s0006, Kalax.1000s0006, Kalax.1000s0007, Kalax.1001s0002, Kalax.1001s0008, Kalax.1001s0015, Kalax.1002s0004, Kalax.1002s0007, Kalax.1002s0008, Kalax.1004s0003,
Kalax.1005s0001, Kalax.1005s0003, Kalax.1005s0009, Kalax.1005s0010, Kalax.1006s0002, Kalax.1006s0003, Kalax.1006s0004, Kalax.1006s0006, Kalax.1006s0007, Kalax.1006s0008, Kalax.1006s0012, Kalax.1007s0001, Kalax.1007s0005, Kalax.1007s0010, Kalax.1007s0011, Kalax.1008s0007, Kalax.1008s0010, Kalax.1012s0002, Kalax.1012s0005, Kalax.1012s0010, Kalax.1012s0011, Kalax.1014s0004, Kalax.1014s0005, Kalax.1014s0009, Kalax.1015s0002,
Kalax.1015s0004, Kalax.1016s0001, Kalax.1016s0003, Kalax.1017s0005, Kalax.1017s0013, Kalax.1018s0007, Kalax.1019s0002, Kalax.1020s0005, Kalax.1021s0005, Kalax.1022s0001, Kalax.1023s0005, Kalax.1023s0008, Kalax.1023s0009, Kalax.1024s0005, Kalax.1025s0004, Kalax.1025s0008, Kalax.1025s0009, Kalax.1026s0002, Kalax.1026s0004, Kalax.1026s0007, Kalax.1026s0011, Kalax.1027s0002, Kalax.1028s0004, Kalax.1029s0004, Kalax.1030s0005,
Kalax.1030s0010, Kalax.1030s0014, Kalax.1031s0005, Kalax.1031s0007, Kalax.1031s0017, Kalax.1031s0018, Kalax.1032s0004, Kalax.1033s0002, Kalax.1033s0003, Kalax.1033s0007, Kalax.1034s0008, Kalax.1035s0006, Kalax.1035s0007, Kalax.1038s0003, Kalax.1039s0002, Kalax.1040s0002, Kalax.1041s0001, Kalax.1041s0006, Kalax.1041s0012, Kalax.1041s0014, Kalax.1041s0015, Kalax.1041s0016, Kalax.1042s0006, Kalax.1042s0007, Kalax.1042s0009,
Kalax.1043s0007, Kalax.1043s0014, Kalax.1043s0016, Kalax.1044s0001, Kalax.1044s0004, Kalax.1044s0012, Kalax.1045s0006, Kalax.1045s0007, Kalax.1045s0008, Kalax.1046s0005, Kalax.1046s0006, Kalax.1046s0014, Kalax.1047s0003, Kalax.1047s0011, Kalax.1048s0007, Kalax.1048s0009, Kalax.1049s0009, Kalax.1049s0014, Kalax.1050s0004, Kalax.1051s0004, Kalax.1052s0003, Kalax.1052s0005, Kalax.1052s0006, Kalax.1052s0010, Kalax.1053s0005,
Kalax.1054s0001, Kalax.1055s0002, Kalax.1055s0008, Kalax.1057s0009, Kalax.1059s0002, Kalax.1059s0007, Kalax.1060s0002, Kalax.1060s0004, Kalax.1061s0002, Kalax.1061s0003, Kalax.1062s0006, Kalax.1063s0006, Kalax.1063s0007, Kalax.1063s0012, Kalax.1064s0005, Kalax.1064s0008, Kalax.1065s0001, Kalax.1065s0003, Kalax.1065s0007, Kalax.1066s0001, Kalax.1066s0007, Kalax.1067s0002, Kalax.1068s0008, Kalax.1069s0006, Kalax.1069s0009,
Kalax.1069s0011, Kalax.1072s0006, Kalax.1072s0008, Kalax.1073s0006, Kalax.1073s0008, Kalax.1074s0001, Kalax.1074s0004, Kalax.1074s0010, Kalax.1074s0013, Kalax.1075s0006, Kalax.1075s0009, Kalax.1076s0001, Kalax.1078s0007, Kalax.1079s0005, Kalax.1080s0003, Kalax.1080s0004, Kalax.1080s0011, Kalax.1080s0012, Kalax.1080s0013, Kalax.1080s0014, Kalax.1081s0006, Kalax.1081s0014, Kalax.1081s0015, Kalax.1081s0023, Kalax.1082s0005,
Kalax.1083s0001, Kalax.1083s0002, Kalax.1083s0003, Kalax.1083s0004, Kalax.1083s0010, Kalax.1084s0007, Kalax.1086s0006, Kalax.1087s0002, Kalax.1087s0007, Kalax.1087s0009, Kalax.1088s0002, Kalax.1089s0005, Kalax.1090s0002, Kalax.1090s0008, Kalax.1091s0001, Kalax.1091s0010, Kalax.1091s0011, Kalax.1092s0004, Kalax.1092s0005, Kalax.1092s0006, Kalax.1092s0008, Kalax.1092s0011, Kalax.1092s0013, Kalax.1093s0003, Kalax.1093s0004,
Kalax.1094s0001, Kalax.1095s0005, Kalax.1095s0007, Kalax.1095s0010, Kalax.1096s0002, Kalax.1096s0004, Kalax.1096s0005, Kalax.1096s0006, Kalax.1097s0002, Kalax.1098s0001, Kalax.1098s0003, Kalax.1099s0005, Kalax.1101s0001, Kalax.1101s0005, Kalax.1101s0006, Kalax.1101s0008, Kalax.1101s0010, Kalax.1101s0011, Kalax.1102s0003, Kalax.1103s0001, Kalax.1103s0005, Kalax.1103s0008, Kalax.1103s0009, Kalax.1103s0010, Kalax.1103s0011,
Kalax.1104s0001, Kalax.1104s0005, Kalax.1105s0010, Kalax.1106s0003, Kalax.1107s0005, Kalax.1107s0006, Kalax.1108s0002, Kalax.1108s0006, Kalax.1109s0007, Kalax.1110s0002, Kalax.1110s0003, Kalax.1111s0009, Kalax.1111s0010, Kalax.1112s0006, Kalax.1113s0002, Kalax.1114s0004, Kalax.1114s0008, Kalax.1115s0005, Kalax.1115s0006, Kalax.1116s0001, Kalax.1116s0004, Kalax.1116s0010, Kalax.1116s0013, Kalax.1117s0005, Kalax.1118s0006,
Kalax.1121s0004, Kalax.1122s0002, Kalax.1122s0003, Kalax.1123s0005, Kalax.1124s0007, Kalax.1126s0001, Kalax.1126s0002, Kalax.1126s0006, Kalax.1127s0005, Kalax.1127s0009, Kalax.1129s0002, Kalax.1129s0004, Kalax.1129s0010, Kalax.1130s0005, Kalax.1130s0006, Kalax.1131s0005, Kalax.1131s0006, Kalax.1131s0008, Kalax.1132s0001, Kalax.1133s0001, Kalax.1134s0001, Kalax.1134s0005, Kalax.1135s0006, Kalax.1136s0003, Kalax.1137s0002,
Kalax.1137s0003, Kalax.1137s0004, Kalax.1138s0002, Kalax.1138s0005, Kalax.1138s0008, Kalax.1139s0001, Kalax.1139s0002, Kalax.1139s0006, Kalax.1139s0007, Kalax.1140s0001, Kalax.1141s0001, Kalax.1141s0004, Kalax.1142s0008, Kalax.1142s0009, Kalax.1143s0003, Kalax.1143s0004, Kalax.1143s0007, Kalax.1144s0004, Kalax.1145s0001, Kalax.1145s0002, Kalax.1145s0004, Kalax.1146s0005, Kalax.1147s0001, Kalax.1147s0006, Kalax.1147s0010,
Kalax.1147s0012, Kalax.1147s0013, Kalax.1148s0009, Kalax.1149s0001, Kalax.1149s0003, Kalax.1150s0003, Kalax.1150s0006, Kalax.1150s0007, Kalax.1151s0001, Kalax.1153s0013, Kalax.1153s0014, Kalax.1154s0005, Kalax.1155s0001, Kalax.1155s0008, Kalax.1156s0005, Kalax.1156s0008, Kalax.1159s0002, Kalax.1159s0003, Kalax.1160s0001, Kalax.1160s0002, Kalax.1160s0008, Kalax.1161s0001, Kalax.1161s0005, Kalax.1161s0006, Kalax.1162s0001,
Kalax.1162s0008, Kalax.1163s0002, Kalax.1163s0006, Kalax.1164s0004, Kalax.1165s0003, Kalax.1165s0011, Kalax.1166s0004, Kalax.1167s0001, Kalax.1167s0007, Kalax.1168s0004, Kalax.1168s0005, Kalax.1168s0006, Kalax.1168s0007, Kalax.1168s0008, Kalax.1169s0001, Kalax.1169s0002, Kalax.1169s0004, Kalax.1171s0001, Kalax.1171s0002, Kalax.1171s0004, Kalax.1171s0005, Kalax.1171s0006, Kalax.1173s0001, Kalax.1173s0002, Kalax.1175s0001,
Kalax.1175s0003, Kalax.1176s0003, Kalax.1176s0005, Kalax.1176s0008, Kalax.1176s0014, Kalax.1177s0004, Kalax.1178s0003, Kalax.1178s0006, Kalax.1179s0003, Kalax.1179s0005, Kalax.1179s0006, Kalax.1179s0008, Kalax.1180s0003, Kalax.1180s0008, Kalax.1181s0004, Kalax.1181s0006, Kalax.1182s0011, Kalax.1182s0014, Kalax.1183s0008, Kalax.1183s0012, Kalax.1184s0002, Kalax.1184s0008, Kalax.1186s0001, Kalax.1186s0009, Kalax.1190s0001,
Kalax.1190s0002, Kalax.1191s0002, Kalax.1191s0003, Kalax.1191s0004, Kalax.1191s0006, Kalax.1191s0009, Kalax.1191s0010, Kalax.1192s0004, Kalax.1192s0007, Kalax.1192s0009, Kalax.1193s0005, Kalax.1193s0006, Kalax.1193s0007, Kalax.1193s0008, Kalax.1193s0010, Kalax.1194s0003, Kalax.1194s0004, Kalax.1194s0007, Kalax.1194s0010, Kalax.1195s0003, Kalax.1196s0001, Kalax.1197s0001, Kalax.1197s0005, Kalax.1197s0006, Kalax.1198s0003,
Kalax.1199s0004, Kalax.1199s0007, Kalax.1200s0004, Kalax.1200s0011, Kalax.1200s0016, Kalax.1201s0001, Kalax.1202s0002, Kalax.1202s0003, Kalax.1202s0005, Kalax.1202s0006, Kalax.1202s0011, Kalax.1203s0002, Kalax.1203s0007, Kalax.1204s0004, Kalax.1206s0002, Kalax.1206s0003, Kalax.1206s0004, Kalax.1207s0003, Kalax.1207s0005, Kalax.1207s0007, Kalax.1207s0011, Kalax.1208s0002, Kalax.1208s0003, Kalax.1209s0009, Kalax.1210s0003,
Kalax.1210s0004, Kalax.1210s0006, Kalax.1211s0004, Kalax.1211s0006, Kalax.1211s0007, Kalax.1211s0008, Kalax.1211s0012, Kalax.1216s0006, Kalax.1217s0005, Kalax.1217s0007, Kalax.1218s0007, Kalax.1219s0002, Kalax.1219s0004, Kalax.1219s0008, Kalax.1219s0010, Kalax.1221s0002, Kalax.1221s0004, Kalax.1221s0005, Kalax.1221s0006, Kalax.1222s0007, Kalax.1222s0008, Kalax.1222s0010, Kalax.1224s0001, Kalax.1224s0003, Kalax.1226s0005,
Kalax.1228s0004, Kalax.1229s0003, Kalax.1230s0005, Kalax.1231s0001, Kalax.1232s0002, Kalax.1232s0003, Kalax.1235s0006, Kalax.1236s0004, Kalax.1236s0005, Kalax.1236s0006, Kalax.1236s0007, Kalax.1239s0003, Kalax.1239s0004, Kalax.1240s0001, Kalax.1240s0002, Kalax.1243s0001, Kalax.1243s0003, Kalax.1243s0006, Kalax.1244s0001, Kalax.1244s0003, Kalax.1244s0005, Kalax.1245s0006, Kalax.1246s0002, Kalax.1246s0006, Kalax.1247s0006,
Kalax.1248s0006, Kalax.1249s0002, Kalax.1251s0007, Kalax.1251s0008, Kalax.1254s0007, Kalax.1254s0011, Kalax.1255s0006, Kalax.1258s0004, Kalax.1259s0002, Kalax.1259s0003, Kalax.1260s0001, Kalax.1260s0005, Kalax.1261s0008, Kalax.1262s0007, Kalax.1263s0001, Kalax.1263s0003, Kalax.1263s0005, Kalax.1263s0007, Kalax.1264s0005, Kalax.1265s0002, Kalax.1265s0004, Kalax.1267s0005, Kalax.1268s0001, Kalax.1268s0002, Kalax.1268s0007,
Kalax.1270s0002, Kalax.1270s0003, Kalax.1270s0006, Kalax.1270s0009, Kalax.1272s0003, Kalax.1272s0005, Kalax.1273s0002, Kalax.1273s0005, Kalax.1274s0002, Kalax.1274s0005, Kalax.1274s0006, Kalax.1275s0007, Kalax.1276s0007, Kalax.1276s0008, Kalax.1278s0002, Kalax.1278s0003, Kalax.1278s0007, Kalax.1280s0003, Kalax.1281s0002, Kalax.1281s0004, Kalax.1281s0006, Kalax.1282s0002, Kalax.1282s0004, Kalax.1283s0002, Kalax.1283s0003,
Kalax.1284s0002, Kalax.1284s0003, Kalax.1284s0004, Kalax.1285s0001, Kalax.1285s0006, Kalax.1286s0004, Kalax.1288s0002, Kalax.1288s0003, Kalax.1288s0005, Kalax.1290s0007, Kalax.1291s0006, Kalax.1294s0003, Kalax.1294s0005, Kalax.1295s0001, Kalax.1296s0001, Kalax.1296s0002, Kalax.1296s0003, Kalax.1296s0004, Kalax.1296s0006, Kalax.1297s0003, Kalax.1297s0005, Kalax.1298s0004, Kalax.1298s0005, Kalax.1300s0007, Kalax.1301s0001,
Kalax.1301s0002, Kalax.1301s0004, Kalax.1301s0008, Kalax.1301s0011, Kalax.1302s0001, Kalax.1302s0006, Kalax.1302s0009, Kalax.1303s0004, Kalax.1304s0009, Kalax.1305s0006, Kalax.1307s0001, Kalax.1307s0002, Kalax.1307s0003, Kalax.1308s0001, Kalax.1308s0004, Kalax.1308s0005, Kalax.1312s0003, Kalax.1314s0003, Kalax.1314s0008, Kalax.1315s0005, Kalax.1316s0002, Kalax.1317s0001, Kalax.1319s0003, Kalax.1319s0006, Kalax.1319s0008,
Kalax.1319s0010, Kalax.1320s0002, Kalax.1320s0003, Kalax.1321s0005, Kalax.1322s0003, Kalax.1322s0004, Kalax.1322s0007, Kalax.1325s0004, Kalax.1325s0011, Kalax.1326s0002, Kalax.1326s0006, Kalax.1327s0004, Kalax.1328s0003, Kalax.1328s0004, Kalax.1329s0001, Kalax.1329s0006, Kalax.1330s0001, Kalax.1331s0002, Kalax.1331s0005, Kalax.1334s0001, Kalax.1334s0002, Kalax.1335s0002, Kalax.1335s0005, Kalax.1337s0003, Kalax.1337s0007,
Kalax.1339s0003, Kalax.1341s0004, Kalax.1343s0001, Kalax.1343s0005, Kalax.1343s0006, Kalax.1345s0002, Kalax.1345s0003, Kalax.1345s0005, Kalax.1347s0001, Kalax.1350s0002, Kalax.1350s0006, Kalax.1351s0001, Kalax.1351s0006, Kalax.1352s0004, Kalax.1352s0005, Kalax.1353s0001, Kalax.1354s0002, Kalax.1354s0005, Kalax.1355s0005, Kalax.1356s0002, Kalax.1358s0001, Kalax.1358s0004, Kalax.1359s0002, Kalax.1361s0001, Kalax.1361s0002,
Kalax.1362s0003, Kalax.1363s0001, Kalax.1363s0002, Kalax.1363s0003, Kalax.1366s0001, Kalax.1368s0003, Kalax.1368s0004, Kalax.1371s0004, Kalax.1371s0005, Kalax.1372s0002, Kalax.1373s0001, Kalax.1373s0005, Kalax.1374s0003, Kalax.1375s0003, Kalax.1375s0005, Kalax.1375s0007, Kalax.1376s0001, Kalax.1376s0002, Kalax.1377s0001, Kalax.1377s0004, Kalax.1378s0003, Kalax.1379s0007, Kalax.1380s0005, Kalax.1381s0005, Kalax.1382s0002,
Kalax.1382s0003, Kalax.1383s0001, Kalax.1383s0005, Kalax.1385s0003, Kalax.1387s0004, Kalax.1387s0007, Kalax.1389s0002, Kalax.1389s0004, Kalax.1391s0002, Kalax.1391s0004, Kalax.1392s0003, Kalax.1392s0004, Kalax.1394s0006, Kalax.1395s0002, Kalax.1396s0005, Kalax.1396s0008, Kalax.1397s0006, Kalax.1397s0007, Kalax.1398s0002, Kalax.1399s0002, Kalax.1399s0006, Kalax.1399s0007, Kalax.1401s0006, Kalax.1403s0002, Kalax.1403s0003,
Kalax.1403s0004, Kalax.1409s0001, Kalax.1412s0004, Kalax.1413s0005, Kalax.1414s0002, Kalax.1416s0003, Kalax.1418s0001, Kalax.1418s0003, Kalax.1419s0004, Kalax.1423s0007, Kalax.1424s0004, Kalax.1425s0001, Kalax.1425s0002, Kalax.1425s0007, Kalax.1428s0003, Kalax.1431s0002, Kalax.1432s0003, Kalax.1433s0005, Kalax.1433s0007, Kalax.1434s0003, Kalax.1434s0010, Kalax.1436s0004, Kalax.1437s0002, Kalax.1437s0003, Kalax.1437s0005,
Kalax.1438s0003, Kalax.1441s0003, Kalax.1443s0003, Kalax.1443s0005, Kalax.1444s0002, Kalax.1448s0001, Kalax.1449s0002, Kalax.1449s0003, Kalax.1450s0004, Kalax.1454s0003, Kalax.1454s0004, Kalax.1457s0005, Kalax.1458s0001, Kalax.1459s0004, Kalax.1461s0002, Kalax.1461s0003, Kalax.1461s0004, Kalax.1461s0006, Kalax.1463s0001, Kalax.1464s0002, Kalax.1465s0005, Kalax.1470s0003, Kalax.1471s0002, Kalax.1472s0008, Kalax.1474s0001,
Kalax.1479s0002, Kalax.1479s0003, Kalax.1489s0006, Kalax.1490s0003, Kalax.1491s0004, Kalax.1493s0003, Kalax.1493s0004, Kalax.1495s0001, Kalax.1495s0004, Kalax.1495s0005, Kalax.1495s0006, Kalax.1496s0003, Kalax.1506s0001, Kalax.1508s0003, Kalax.1512s0001, Kalax.1512s0003, Kalax.1512s0004, Kalax.1515s0004, Kalax.1524s0004, Kalax.1524s0005, Kalax.1526s0005, Kalax.1528s0004, Kalax.1528s0005, Kalax.1529s0003, Kalax.1530s0002,
Kalax.1535s0001, Kalax.1536s0002, Kalax.1536s0004, Kalax.1536s0005, Kalax.1540s0001, Kalax.1541s0001, Kalax.1549s0001, Kalax.1551s0005, Kalax.1553s0002, Kalax.1556s0002, Kalax.1557s0003, Kalax.1558s0004, Kalax.1559s0001, Kalax.1559s0004, Kalax.1560s0001, Kalax.1563s0001, Kalax.1563s0003, Kalax.1566s0002, Kalax.1566s0003, Kalax.1572s0001, Kalax.1575s0004, Kalax.1575s0005, Kalax.1579s0002, Kalax.1584s0001, Kalax.1584s0002,
Kalax.1587s0002, Kalax.1587s0003, Kalax.1589s0001, Kalax.1589s0002, Kalax.1590s0001, Kalax.1591s0003, Kalax.1591s0004, Kalax.1592s0002, Kalax.1594s0002, Kalax.1594s0003, Kalax.1595s0001, Kalax.1597s0001, Kalax.1603s0002, Kalax.1606s0003, Kalax.1607s0005, Kalax.1608s0001, Kalax.1611s0004, Kalax.1612s0003, Kalax.1614s0003, Kalax.1620s0002, Kalax.1621s0001, Kalax.1621s0003, Kalax.1624s0002, Kalax.1625s0002, Kalax.1627s0004,
Kalax.1632s0002, Kalax.1633s0001, Kalax.1634s0001, Kalax.1639s0001, Kalax.1639s0002, Kalax.1652s0004, Kalax.1657s0001, Kalax.1658s0001, Kalax.1664s0001, Kalax.1664s0003, Kalax.1667s0002, Kalax.1670s0003, Kalax.1671s0002, Kalax.1676s0003, Kalax.1677s0002, Kalax.1681s0003, Kalax.1686s0004, Kalax.1690s0002, Kalax.1698s0005, Kalax.1699s0002, Kalax.1706s0001, Kalax.1709s0001, Kalax.1715s0003, Kalax.1715s0004, Kalax.1716s0002,
Kalax.1726s0002, Kalax.1731s0002, Kalax.1733s0001, Kalax.1734s0002, Kalax.1739s0002, Kalax.1741s0001, Kalax.1742s0002, Kalax.1744s0001, Kalax.1750s0002, Kalax.1753s0001, Kalax.1758s0001, Kalax.1758s0003, Kalax.1764s0001, Kalax.1771s0001, Kalax.1771s0002, Kalax.1772s0001, Kalax.1772s0002, Kalax.1779s0001, Kalax.1790s0002, Kalax.1796s0001, Kalax.1800s0002, Kalax.1806s0002, Kalax.1820s0001, Kalax.1821s0001, Kalax.1821s0002,
Kalax.1824s0001, Kalax.1825s0001, Kalax.1827s0001, Kalax.1835s0002, Kalax.1835s0003, Kalax.1847s0003, Kalax.1864s0001, Kalax.1868s0002, Kalax.1885s0001, Kalax.1910s0001, Kalax.1921s0001, Kalax.1921s0002, Kalax.1944s0002, Kalax.1945s0001, Kalax.1945s0002, Kalax.1952s0001, Kalax.1968s0001, Kalax.1990s0001, Kalax.2037s0001, Kalax.2044s0001, Kalax.2062s0001, Kalax.2068s0001, Kalax.2068s0002, Kalax.2070s0001, Kalax.2076s0001,
Kalax.2118s0001, Kalax.2124s0001, Kalax.2154s0001, Kalax.2221s0001, Kalax.2229s0001, Kalax.2270s0001, Kalax.2342s0001, Kalax.2454s0001, Kalax.2529s0001, Kalax.2613s0001, Kalax.2634s0001, Kalax.2637s0001, Kalax.2672s0001, Kalax.2728s0001, Kalax.2779s0001, Kalax.2824s0001, Kalax.2853s0001
